AGORA2 Spirosoma linguale DSM 74: Lipopolysaccharide biosynthesis
Organism: Spirosoma linguale DSM 74
30 reactions and 23 genes.

reaction | equation | compartment | EC | gene rule | PMID
3-deoxy-D-manno-octulosonic-acid 8-phosphate synthease, reversible | D-Arabinose 5-phosphate + H2O + Phosphoenolpyruvate <=> 3-Deoxy-D-manno-octulosonate 8-phosphate + phosphate | cytosol | 2.5.1.55 | g.1845.peg.2856 | -
3-deoxy-manno-octulosonate-8-phosphatase | H2O + 3-Deoxy-D-manno-octulosonate 8-phosphate => 3-Deoxy-D-manno-2-octulosonate + phosphate | cytosol | 3.1.3.45 | g.1845.peg.2200 or g.1845.peg.5258 | -
3-deoxy-manno-octulosonate cytidylyltransferase | CTP + 3-Deoxy-D-manno-2-octulosonate => CMP-3-deoxy-D-manno-octulosonate + Diphosphate | cytosol | 2.7.7.38 | g.1845.peg.1299 or g.1845.peg.1821 | -
3-deoxy-D-manno-octulosonic acid transferase | CMP-3-deoxy-D-manno-octulosonate + KDO-lipid IV(A) <=> CMP + H+ + KDO(2)-lipid IV(A) | cytosol | 2.4.99.13 | g.1845.peg.5998 | -
Endotoxin Synthesis (lauroyl transferase) | Dodecanoyl-ACP (n-C12:0ACP) + KDO(2)-lipid IV(A) => acyl carrier protein + KDO(2)-lipid IV(A) with laurate | cytosol | 2.3.1.- | g.1845.peg.51 | -
Endotoxin Synthesis (myristoyl transferase) | KDO(2)-lipid IV(A) with laurate + Myristoyl-ACP (n-C14:0ACP) => acyl carrier protein + KDO(2)-lipid (A) | cytosol | 2.3.1.- | - | -
heptosyltransferase I (LPS core synthesis) | ADP-L-glycero-D-manno-heptose + KDO(2)-lipid (A) => ADP + H+ + heptosyl-kdo2-lipidA | cytosol | 2.4.1.- | - | -
heptosyltransferase II (LPS core synthesis) | ADP-L-glycero-D-manno-heptose + heptosyl-kdo2-lipidA => ADP + H+ + heptosyl-heptosyl-kdo2-lipidA | cytosol | 2.4.1.- | g.1845.peg.2086 or g.1845.peg.2770 or g.1845.peg.2247 or g.1845.peg.1709 or g.1845.peg.5436 or g.1845.peg.2052 | -
LPS heptose kinase I (LPS core synthesis) | ATP + heptosyl-heptosyl-kdo2-lipidA => ADP + H+ + phospho-heptosyl-heptosyl-kdo2-lipidA | cytosol | 2.7.1.166 | - | -
heptosyltransferase III (LPS core synthesis) | ADP-L-glycero-D-manno-heptose + phospho-heptosyl-heptosyl-kdo2-lipidA => ADP + H+ + heptosyl-phospho-heptosyl-heptosyl-kdo2-lipidA | cytosol | 2.4.1.- | - | -
LPS heptose kinase II (LPS core synthesis) | ATP + heptosyl-phospho-heptosyl-heptosyl-kdo2-lipidA => ADP + H+ + phospho-heptosyl-phospho-heptosyl-heptosyl-kdo2-lipidA | cytosol | 2.7.1.167 | - | -
3-deoxy-D-manno-octulosonic acid transferase III (LPS core biosynthesis) | CMP-3-deoxy-D-manno-octulosonate + phospho-heptosyl-phospho-heptosyl-heptosyl-kdo2-lipidA => CMP + H+ + kdo-phospho-heptosyl-phospho-heptosyl-heptosyl-kdo2-lipidA | cytosol | 2.4.99.12 | - | -
rhamnosyltransferase I (LPS core biosynthesis) | dTDP-L-rhamnose + kdo-phospho-heptosyl-phospho-heptosyl-heptosyl-kdo2-lipidA => dTDP + H+ + inner core oligosaccharide lipid A (E coli) | cytosol | 2.4.1.- | - | -
glucosyltransferase I (LPS core synthesis) | inner core oligosaccharide lipid A (E coli) + UDPglucose => glucosyl-inner core oligosaccharide lipid A + H+ + UDP | cytosol | 2.4.1.- | - | -
galactosyltransferase I (LPS core synthesis) | glucosyl-inner core oligosaccharide lipid A + UDPglucose => galactosyl-glucosyl-inner core oligosaccharide lipid A + H+ + UDP | cytosol | 2.4.1.- | - | -
glucosyltransferase II (LPS core synthesis) | galactosyl-glucosyl-inner core oligosaccharide lipid A + UDPglucose => glucosyl-galactosyl-glucosyl-inner core oligosaccharide lipid A + H+ + UDP | cytosol | 2.4.1.- | - | -
glucosyltransferase III (LPS core synthesis) | glucosyl-galactosyl-glucosyl-inner core oligosaccharide lipid A + UDPglucose => glucosyl-glucosyl-galactosyl-glucosyl-inner core oligosaccharide lipid A + H+ + UDP | cytosol | 2.4.1.- | - | -
heptosyltransferase IV (LPS core synthesis) | ADP-L-glycero-D-manno-heptose + glucosyl-glucosyl-galactosyl-glucosyl-inner core oligosaccharide lipid A => ADP + core oligosaccharide lipid A + H+ | cytosol | 2.4.1.56 | - | -
3-deoxy-D-manno-octulosonic acid transferase | CMP-3-deoxy-D-manno-octulosonate + 2,3,23-Tetrakis(beta-hydroxymyristoyl)-D-glucosaminyl-1,6-beta-D-glucosamine 1,4-bisphosphate => CMP + H+ + KDO-lipid IV(A) | cytosol | 2.4.99.12 | g.1845.peg.5998 | -
sedoheptulose 7-phosphate isomerase (reversible) | Sedoheptulose 7-phosphate <=> D-Glycero-D-manno-heptose 7-phosphate | cytosol | 5.3.1.- | - | -
D-glycero-D-manno-heptose 7-phosphate kinase | ATP + D-Glycero-D-manno-heptose 7-phosphate => ADP + D-Glycero-D-manno-heptose 1,7-bisphosphate + H+ | cytosol | 2.7.1.167, 2.7.7.70 | - | -
D-glycero-D-manno-heptose 1,7-bisphosphate phosphatase | D-Glycero-D-manno-heptose 1,7-bisphosphate + H2O => D-Glycero-D-manno-heptose 1-phosphate + phosphate | cytosol | 3.1.3.82, 3.1.3.83 | g.1845.peg.5793 or g.1845.peg.2680 | -
D-glycero-D-manno-hepose 1-phosphate adenyltransferase | ATP + D-Glycero-D-manno-heptose 1-phosphate + H+ => ADP-D-glycero-D-manno-heptose + Diphosphate | cytosol | 2.7.1.167, 2.7.7.70 | - | -
ADP-D-glycero-D-manno-heptose epimerase | ADP-D-glycero-D-manno-heptose => ADP-L-glycero-D-manno-heptose | cytosol | 5.1.3.20 | g.1845.peg.2374 | -
dTDP-4-dehydrorhamnose reductase, reversible | dTDP-4-dehydro-6-deoxy-L-mannose(2-) + H+ + NADPH <=> dTDP-L-rhamnose + NADP+ | cytosol | 1.1.1.133 | (g.1845.peg.3273 or g.1845.peg.4131 or g.1845.peg.4939) or (g.1845.peg.4939 or g.1845.peg.3273 or g.1845.peg.4131) | -
UDP-3-O-acetylglucosamine deacetylase | H2O + UDP-3-O-(3-hydroxytetradecanoyl)-N-acetylglucosamine => Acetate + UDP-3-O-(3-hydroxytetradecanoyl)-D-glucosamine | cytosol | 3.5.1.108 | - | -
UDP-3-O-(3-hydroxymyristoyl)glucosamine acyltransferase | (R)-3-Hydroxytetradecanoyl-[acyl-carrier protein] + UDP-3-O-(3-hydroxytetradecanoyl)-D-glucosamine => acyl carrier protein + H+ + UDP-2,3-bis(3-hydroxytetradecanoyl)glucosamine | cytosol | 2.3.1.191 | g.1845.peg.6608 | -
Lipid A disaccaride synthase | 2,3-Bis(3-hydroxytetradecanoyl)-beta-D-glucosaminyl 1-phosphate + UDP-2,3-bis(3-hydroxytetradecanoyl)glucosamine => H+ + Lipid A Disaccharide + UDP | cytosol | 2.4.1.182 | g.1845.peg.2638 | -
Tetraacyldisaccharide 4kinase | ATP + Lipid A Disaccharide => ADP + H+ + 2,3,23-Tetrakis(beta-hydroxymyristoyl)-D-glucosaminyl-1,6-beta-D-glucosamine 1,4-bisphosphate | cytosol | 2.7.1.130 | g.1845.peg.1075 | -
UDP-sugar hydrolase | H2O + UDP-2,3-bis(3-hydroxytetradecanoyl)glucosamine => 2 H+ + 2,3-Bis(3-hydroxytetradecanoyl)-beta-D-glucosaminyl 1-phosphate + UMP | cytosol | 3.6.1.45 | g.1845.peg.1130 | -